A KEGG organism pathway
Organism: Yersinia rochesterensis (Prokaryotes > Bacteria > Enterobacteria > Yersinia)
Projected from a reference pathway through KEGG orthologs, so not all of it need apply to this organism.

Reactions:
Acrylamide => Acrylic acid. Acrylic acid + Ammonia <=> Acrylamide + H2O (R05551, EC 3.5.1.4). Catalysed by amidase: CH54_1642.
2-Phenylacetamide => Phenylacetic acid. 2-Phenylacetamide + H2O <=> Phenylacetic acid + Ammonia (R02540, EC 3.5.1.4). Catalysed by amidase: CH54_1642.

This pathway is Styrene degradation - Yersinia rochesterensis.
KEGG pathway ykr00643
Class: Metabolism > Xenobiotics biodegradation and metabolism
